Urb2
Organism: Mus musculus (translated from human by orthology)
Identifier: E9Q7L1

Regulation collected from pathway and interaction resources:
- Ar (Androgen receptor) regulates transcription of Urb2 [HTRIdb; PMID 20610535]
- Binding partners, no direction known: Lmna [HPRD, Lit-BM-17; PMID 15265697]